Organism: Eucalyptus grandis
Source: MapMan bin assignment (PLAZA 5.0)

Genes assigned to this bin (2):
- Eucgr.L02800
- LOC104450823 (carboxypeptidase SOL1)

MapMan bin: Protein homeostasis > proteolysis > metallopeptidase activities > carboxypeptidase activities > M14-class carboxypeptidase (SOL)
Identifier: 19.4.5.7.2
Parent bin: Protein homeostasis > proteolysis > metallopeptidase activities > carboxypeptidase activities
